# Cell cycle organisation > mitosis and meiosis > chromatin condensation > condensin I/II complex > component CAP-E2/SMC2

Organism: Spirodela polyrhiza
Source: MapMan bin assignment (PLAZA 5.0)

Genes assigned to this bin (1):
- Spipo6G0057500

Identifier: 13.3.1.1.2
Parent bin: Cell cycle organisation > mitosis and meiosis > chromatin condensation > condensin I/II complex
